5-methoxycarbonylmethyl-2-thiouridine-tRNA biosynthesis in Neohortaea acidophila

Class: tRNA modification. Proteins placed by automatic annotation (unreviewed entries).

Member: molybdopterin synthase sulfurtransferase (EC 2.8.1.11); molybdopterin-synthase adenylyltransferase (EC 2.7.7.80). Genes: uba4 (BDY17DRAFT_329075, A0A6A6Q4T0)
  [molybdopterin-synthase sulfur-carrier protein]-C-terminal Gly-Gly-AMP + S-sulfanyl-L-cysteinyl-[cysteine desulfurase] + AH2 = [molybdopterin-synthase sulfur-carrier protein]-C-terminal-Gly-aminoethanethioate + L-cysteinyl-[cysteine desulfurase] + A + AMP + 2 H(+) [RHEA:48612]
  [molybdopterin-synthase sulfur-carrier protein]-C-terminal Gly-Gly + ATP + H(+) = [molybdopterin-synthase sulfur-carrier protein]-C-terminal Gly-Gly-AMP + diphosphate [RHEA:43616]
Member: tRNA carboxymethyluridine synthase (EC 2.3.1.311). Genes: BDY17DRAFT_323351 (A0A6A6PWW3)
  uridine(34) in tRNA + acetyl-CoA + S-adenosyl-L-methionine + H2O = 5-(carboxymethyl)uridine(34) in tRNA + 5'-deoxyadenosine + L-methionine + CoA + 2 H(+) [RHEA:61020]
Other members. Genes: NCS6 (BDY17DRAFT_287976, A0A6A6PEU1), BDY17DRAFT_59858 (A0A6A6PFS3), BDY17DRAFT_255892 (A0A6A6PK32), BDY17DRAFT_246791 (A0A6A6Q1W8), URM1 (BDY17DRAFT_71613, A0A6A6Q2G6), NCS2 (BDY17DRAFT_321088, A0A6A6Q2Q5), BDY17DRAFT_315084 (A0A6A6Q429), BDY17DRAFT_244438 (A0A6A6Q8Z7)
